Protoheme biosynthesis in Nocardioides pocheonensis

Class: Porphyrin-containing compound metabolism. Proteins placed by automatic annotation (unreviewed entries).

Member: coproporphyrinogen III oxidase (coproporphyrin-forming) (EC 1.3.3.15). Genes: hemG (EFL26_14665, A0A3N0GPM5)
  coproporphyrinogen III + 3 O2 = coproporphyrin III + 3 H2O2 [RHEA:43436]
Member: coproporphyrin ferrochelatase (EC 4.99.1.9). Genes: cpfC (EFL26_07965, A0A3N0GUH4)
  Fe-coproporphyrin III + 2 H(+) = coproporphyrin III + Fe(2+) [RHEA:49572]
